XMP biosynthesis via de novo pathway in Natrinema zhouii

Class: Purine metabolism. Proteins placed by automatic annotation (unreviewed entries).

Sub-pathway: XMP from IMP
Step 1 of 1: IMP dehydrogenase (EC 1.1.1.205). Genes: guaB (HYG81_00725, A0A7D6GR05)
  IMP + NAD(+) + H2O = XMP + NADH + H(+) [RHEA:11708]
